Organism: Nakamurella panacisegetis. Proteins placed by automatic annotation (unreviewed entries).

Sub-pathway: (S)-tetrahydrodipicolinate from L-aspartate
Step 1 of 4: aspartate kinase (EC 2.7.2.4). Genes: SAMN04515671_2189 (A0A1H0N4K6)
  L-aspartate + ATP = 4-phospho-L-aspartate + ADP [RHEA:23776]
Step 2 of 4: aspartate-semialdehyde dehydrogenase (EC 1.2.1.11). Genes: asd (SAMN04515671_2190, A0A1H0N3T8)
  L-aspartate 4-semialdehyde + phosphate + NADP(+) = 4-phospho-L-aspartate + NADPH + H(+) [RHEA:24284]
Step 3 of 4: 4-hydroxy-tetrahydrodipicolinate synthase (EC 4.3.3.7). Genes: dapA (SAMN04515671_3067, A0A1H0QE93), dapA (SAMN04515671_4120, A0A1H0SJX7)
  L-aspartate 4-semialdehyde + pyruvate = (2S,4S)-4-hydroxy-2,3,4,5-tetrahydrodipicolinate + H2O + H(+) [RHEA:34171]
Step 4 of 4: 4-hydroxy-tetrahydrodipicolinate reductase (EC 1.17.1.8). Genes: dapB (SAMN04515671_4130, A0A1H0SIZ9)
  (S)-2,3,4,5-tetrahydrodipicolinate + NAD(+) + H2O = (2S,4S)-4-hydroxy-2,3,4,5-tetrahydrodipicolinate + NADH + H(+) [RHEA:35323]
  (S)-2,3,4,5-tetrahydrodipicolinate + NADP(+) + H2O = (2S,4S)-4-hydroxy-2,3,4,5-tetrahydrodipicolinate + NADPH + H(+) [RHEA:35331]

Sub-pathway: LL-2,6-diaminopimelate from (S)-tetrahydrodipicolinate (succinylase route)
Step 1 of 3: 2,3,4,5-tetrahydropyridine-2,6-dicarboxylate N-succinyltransferase (EC 2.3.1.117). Genes: dapD (SAMN04515671_0421, A0A1H0I9N0)
  (S)-2,3,4,5-tetrahydrodipicolinate + succinyl-CoA + H2O = (S)-2-succinylamino-6-oxoheptanedioate + CoA [RHEA:17325]
Step 3 of 3: succinyl-diaminopimelate desuccinylase (EC 3.5.1.18). Genes: SAMN04515671_4056 (A0A1H0SET9), SAMN04515671_4161 (A0A1H0SKL8)
  N-succinyl-(2S,6S)-2,6-diaminopimelate + H2O = (2S,6S)-2,6-diaminopimelate + succinate [RHEA:22608]

Sub-pathway: DL-2,6-diaminopimelate from LL-2,6-diaminopimelate
Step 1 of 1: diaminopimelate epimerase (EC 5.1.1.7). Genes: dapF (SAMN04515671_2994, A0A1H0Q523)
  (2S,6S)-2,6-diaminopimelate = meso-2,6-diaminopimelate [RHEA:15393]

Sub-pathway: L-lysine from DL-2,6-diaminopimelate
Step 1 of 1: diaminopimelate decarboxylase (EC 4.1.1.20). Genes: lysA (SAMN04515671_4231, A0A1H0SPV1)
  meso-2,6-diaminopimelate + H(+) = L-lysine + CO2 [RHEA:15101]

Pathway: L-lysine biosynthesis via DAP pathway (amino-acid biosynthesis) in Nakamurella panacisegetis.
